# Nucleotide excision repair - Durio zibethinus (durian)
KEGG pathway dzi03420
Organism: Durio zibethinus (durian) (Eukaryotes > Plants > Eudicots > Mallow family)
Projected from a reference pathway through KEGG orthologs, so not all of it need apply to this organism.
Class: Genetic Information Processing > Replication and repair

Genes:
111281978: cyclin-dependent kinase D-3-like isoform X1 [K02202; EC 2.7.11.22, 2.7.11.23]
111289632: cyclin-dependent kinase D-2-like isoform X1 [K02202; EC 2.7.11.22, 2.7.11.23]
111285079: DNA polymerase epsilon catalytic subunit A-like isoform X1 [K02324; EC 2.7.7.7]
DPB2 (111285772): DNA polymerase epsilon subunit B isoform X1 [K02325; EC 2.7.7.7]
NF-YB11 (111285822): DNA polymerase epsilon subunit 3 [K02326; EC 2.7.7.7]
111287624: DNA polymerase delta catalytic subunit-like isoform X1 [K02327; EC 2.7.7.7]
POLGAMMA2 (111275695): DNA polymerase I A, chloroplastic/mitochondrial isoform X1 [K02335; EC 2.7.7.7]
111300133: DNA-directed RNA polymerase II subunit 1 [K03006; EC 2.7.7.6]
111287455: DNA-directed RNA polymerases I, II, and III subunit RPABC5 [K03007]
NRPB11 (111304504): DNA-directed RNA polymerases II, IV and V subunit 11 [K03008]
111313246: DNA-directed RNA polymerases II, IV and V subunit 11-like [K03008]
111275357: DNA-directed RNA polymerases II, IV and V subunit 12 [K03009]
111280523: DNA-directed RNA polymerases II, IV and V subunit 12 [K03009]
NRPB2 (111280340): DNA-directed RNA polymerase II subunit RPB2 isoform X1 [K03010; EC 2.7.7.6]
111282731: DNA-directed RNA polymerases II, IV and V subunit 3 [K03011]
111308973: LOW QUALITY PROTEIN: DNA-directed RNA polymerases II, IV and V subunit 3-like [K03011]
111274070: DNA-directed RNA polymerases IV and V subunit 4-like isoform X1 [K03012]
111274297: DNA-directed RNA polymerases IV and V subunit 4-like [K03012]
111299822: DNA-directed RNA polymerase II subunit 4-like isoform X1 [K03012]
111316917: DNA-directed RNA polymerase II subunit 4 [K03012]
111285044: DNA-directed RNA polymerases II and IV subunit 5A-like [K03013]
111295539: DNA-directed RNA polymerase V subunit 5A-like isoform X1 [K03013]
111303191: DNA-directed RNA polymerases II and IV subunit 5A [K03013]
RPB5E (111309996): DNA-directed RNA polymerase V subunit 5C-like [K03013]
111309997: DNA-directed RNA polymerase V subunit 5C-like [K03013]
111311467: DNA-directed RNA polymerase V subunit 5A-like [K03013]
111281381: DNA-directed RNA polymerases II and V subunit 6B-like [K03014]
111316550: DNA-directed RNA polymerases II, IV and V subunit 6A-like [K03014]
111293314: DNA-directed RNA polymerase II subunit RPB7-like [K03015]
NRPB7 (111303667): DNA-directed RNA polymerase II subunit RPB7 [K03015]
111276035: DNA-directed RNA polymerases II, IV and V subunit 8B-like [K03016]
111298896: DNA-directed RNA polymerases II, IV and V subunit 8B-like [K03016]
NRPB9A (111279317): DNA-directed RNA polymerases II, IV and V subunit 9B-like [K03017]
111298590: DNA-directed RNA polymerases II, IV and V subunit 9A [K03017]
111285723: probable RNA polymerase II transcription factor B subunit 1-1 isoform X1 [K03141]
111303850: probable RNA polymerase II transcription factor B subunit 1-1 [K03141]
111303871: general transcription factor IIH subunit 2-like [K03142]
111298169: RNA polymerase II transcription factor B subunit 4-like isoform X1 [K03143]
111312308: RNA polymerase II transcription factor B subunit 4-like isoform X1 [K03143]
111275060: RNA polymerase II transcription factor B subunit 2-like [K03144]
111281169: RNA polymerase II transcription factor B subunit 2-like isoform X1 [K03144]
111284065: RNA polymerase II transcription factor B subunit 2-like isoform X1 [K03144]
POLD3 (111275940): DNA polymerase delta subunit 3 [K03504]
POLD4 (111295089): DNA polymerase delta subunit 4 [K03505]
111286385: DNA polymerase epsilon subunit C [K03506; EC 2.7.7.7]
111274703: RING-box protein 1a-like isoform X1 [K03868; EC 2.3.2.32]
111286458: RING-box protein 1a [K03868; EC 2.3.2.32]
111299190: RING-box protein 1a-like [K03868; EC 2.3.2.32]
111303054: RING-box protein 1a-like [K03868; EC 2.3.2.32]
CYCH;1 (111277305): cyclin-H1-1 isoform X1 [K06634]
RPA1A (111286296): replication protein A 70 kDa DNA-binding subunit A [K07466]
111290862: replication protein A 70 kDa DNA-binding subunit A-like [K07466]
111290878: replication protein A 70 kDa DNA-binding subunit B-like isoform X1 [K07466]
111312878: replication protein A 70 kDa DNA-binding subunit B-like [K07466]
DDB2 (111301325): protein DAMAGED DNA-BINDING 2 [K10140]
111315464: DNA excision repair protein ERCC-8-like isoform X1 [K10570]
111274850: cullin-4-like isoform X1 [K10609]
111278093: cullin-4-like [K10609]
111280355: cullin-4-like isoform X1 [K10609]
111283148: DNA damage-binding protein 1a isoform X1 [K10610]
111308545: DNA damage-binding protein 1a-like [K10610]
111308546: DNA damage-binding protein 1a-like isoform X1 [K10610]
111304270: replication protein A 32 kDa subunit B-like isoform X1 [K10739]
111297961: replication protein A 14 kDa subunit B-like [K10740]
111303513: DNA ligase 1-like isoform X1 [K10747; EC 6.5.1.1, 6.5.1.6, 6.5.1.7]
RFC1 (111310427): replication factor C subunit 1 [K10754]
RFC2 (111277874): replication factor C subunit 2 [K10755]
111276156: replication factor C subunit 3-like [K10756]
111316243: uncharacterized protein LOC111316243 [K10756]
RAD4 (111305718): xeroderma pigmentosum group C-complementing protein [K10838]
CHR8 (111305306): DNA excision repair protein ERCC-6 [K10841]
111292020: uncharacterized protein LOC111292020 [K10842]
111289829: DNA repair helicase XPB1 isoform X1 [K10843; EC 5.6.2.4]
111306811: DNA repair helicase XPB1-like isoform X1 [K10843; EC 5.6.2.4]
111283666: DNA repair helicase XPD isoform X1 [K10844; EC 5.6.2.3]
111305776: RNA polymerase II transcription factor B subunit 5 [K10845]
UVH3 (111291689): DNA excision repair protein ERCC-5 [K10846]
UVH1 (111289403): DNA excision repair protein ERCC-4 [K10848; EC 3.1.-.-]
ERCC1 (111297121): DNA excision repair protein ERCC-1 [K10849]
111304843: UV-stimulated scaffold protein A [K23720]
